Selenocysteinyl-tRNA(Sec) biosynthesis in Roseospira visakhapatnamensis

Class: Aminoacyl-tRNA biosynthesis. Proteins placed by automatic annotation (unreviewed entries).

Sub-pathway: L-seryl-tRNA(Sec) from L-serine and tRNA(Sec)
Step 1 of 1: serine--tRNA ligase (EC 6.1.1.11). Genes: serS (GGD89_000332, A0A7W6W880)
  tRNA(Ser) + L-serine + ATP = L-seryl-tRNA(Ser) + AMP + diphosphate + H(+) [RHEA:12292]
  tRNA(Sec) + L-serine + ATP = L-seryl-tRNA(Sec) + AMP + diphosphate + H(+) [RHEA:42580]
